A KEGG organism pathway
Organism: Miniopterus natalensis (Natal long-fingered bat) (Eukaryotes > Animals > Mammals > Chiroptera)
The steps and any description are KEGG's general ones. This genome's genes are matched to them by orthology.

Genes:
* GET3 (107541551): ATPase ASNA1 isoform X1 [K01551; EC 7.3.2.7, 7.3.-.-]
* SRP14 (107542987): signal recognition particle subunit SRP14 [K03104]
* SRP19 (107546519): signal recognition particle subunit SRP19 [K03105]
* SRP54 (107526094): signal recognition particle 54 kDa protein [K03106; EC 3.6.5.4]
* SRP68 (107536624): signal recognition particle subunit SRP68 [K03107]
* SRP72 (107532971): signal recognition particle subunit SRP72 [K03108]
* SRP9 (107543605): signal recognition particle subunit SRP9 [K03109]
* OXA1L (107531689): mitochondrial inner membrane protein OXA1L [K03217]
* SEC61G (107525995): protein transport protein Sec61 subunit gamma [K07342]
* SEC61B (107545034): protein transport protein Sec61 subunit beta [K09481]
* HSPA5 (107535485): 78 kDa glucose-regulated protein [K09490; EC 5.6.1.10]
* SEC63 (107540708): translocation protein SEC63 homolog [K09540]
* IMMP1L (107531951): mitochondrial inner membrane protease subunit 1 [K09647; EC 3.4.21.-]
* 107526001: mitochondrial inner membrane protease subunit 2-like [K09648; EC 3.4.21.-]
* IMMP2L (107543043): mitochondrial inner membrane protease subunit 2-like [K09648; EC 3.4.21.-]
* SEC61A1 (107525213): protein transport protein Sec61 subunit alpha [K10956]
* SEC61A2 (107530245): protein transport protein Sec61 subunit alpha [K10956]
* SRPRB (107546121): signal recognition particle receptor subunit beta [K12272]
* SEC62 (107529544): translocation protein SEC62 isoform X1 [K12275]
* SPCS1 (107534950): signal peptidase complex subunit 1 [K12946; EC 3.4.-.-]
* SPCS2 (107524461): signal peptidase complex subunit 2 [K12947; EC 3.4.-.-]
* SPCS3 (107541974): signal peptidase complex subunit 3 [K12948; EC 3.4.-.-]
* SEC11A (107540408): signal peptidase complex catalytic subunit SEC11A [K13280; EC 3.4.21.89]
* SEC11C (107545452): signal peptidase complex catalytic subunit SEC11C isoform X1 [K13280; EC 3.4.21.89]
* SRPRA (107530597): signal recognition particle receptor subunit alpha [K13431]
* SGTA (107534610): small glutamine-rich tetratricopeptide repeat-containing protein alpha [K16365]
* GET1 (107543391): tail-anchored protein insertion receptor [K22384]
* GET4 (107537055): Golgi to ER traffic protein 4 [K23387]
* UBL4A (107544146): ubiquitin-like protein 4 [K23388]
* UBL4B (107545239): ubiquitin-like protein 4 [K23388]
* BAG6 (107538996): large proline-rich protein BAG6 [K23390]
* TMEM208 (107537335): SRP-independent targeting protein 2 [K27164]

This pathway is Protein export - Miniopterus natalensis (Natal long-fingered bat).
KEGG pathway mna03060
Class: Genetic Information Processing > Folding, sorting and degradation
